# Pax6
Organism: Rattus norvegicus (translated from human by orthology)
Evidence: text mining, prediction, high-throughput screens or automatic expansion of pathway diagrams; not curated as such by hand
Identifier: P63016
Protein name: Paired box protein Pax-6

Text-mined or predicted regulation:
- A0A8I5ZY95 induces transcription of Pax6 [GEREDB; PMID 7838532, 9371644]
- A6HVL7 represses transcription of Pax6 [ExTRI, GEREDB; PMID 11502253, 16237179]
- Crx represses transcription of Pax6 [GEREDB; PMID 18172122, 19850845]
- A0A0G2JYE6 represses transcription of Pax6 [GEREDB; PMID 12399315]
- A0A8I5ZRK0 induces transcription of Pax6 [ExTRI; PMID 9847251]
- A6IAP0 represses transcription of Pax6 [GEREDB; PMID 17043310]
- A6IHA5 represses transcription of Pax6 [ExTRI, GEREDB; PMID 12213201]
- A6KH06 induces transcription of Pax6 [ExTRI; PMID 9528779]
- Foxg1 (Forkhead box protein G1) induces transcription of Pax6 [ExTRI; PMID 21418559]
- Pax3 represses transcription of Pax6 [GEREDB; PMID 19149881]
- Pou4f2 (POU domain, class 4, transcription factor 2) induces transcription of Pax6 [ExTRI; PMID 10526314]
- Prox1 induces transcription of Pax6 [ExTRI; PMID 14707122]
- Sox1 induces transcription of Pax6 [GEREDB; PMID 18832594]
- Sp8 induces transcription of Pax6 [GEREDB; PMID 17470284]
- Tcf12 (Transcription factor 12) induces transcription of Pax6 [ENCODE-proximal, ExTRI; PMID 16785505]
- Vax1 (Ventral anterior homeobox 1) represses transcription of Pax6 [GEREDB; PMID 10601036]
- Zglp1 induces transcription of Pax6 [ExTRI; PMID 19116343]
- Transcription factors without a cited paper, each regulates transcription of Pax6: A0A8I6AEB9, E2f6 [ReMap, DoRothEA confidence D]; E2f4, Ets1, Fos, Foxa1, Prdm14, Tfap2c [PAZAR, DoRothEA confidence D]; Egr1 [ENCODE-proximal, PAZAR, DoRothEA confidence D]; Suz12 [ENCODE-proximal]